Organism: Hymenobacter actinosclerus. Proteins placed by automatic annotation (unreviewed entries).

Member: beta-ketoacyl-[acyl-carrier-protein] synthase III (EC 2.3.1.180). Genes: fabH (SAMN04487998_1747, A0A1I0EB62), fabH (SAMN04487998_2011, A0A1I0EWX3)
  malonyl-[ACP] + acetyl-CoA + H(+) = 3-oxobutanoyl-[ACP] + CO2 + CoA [RHEA:12080]
Member: 3-oxoacyl-[acyl-carrier-protein] reductase (EC 1.1.1.100). Genes: SAMN04487998_0948 (A0A1I0B5S3)
  a (3R)-hydroxyacyl-[ACP] + NADP(+) = a 3-oxoacyl-[ACP] + NADPH + H(+) [RHEA:17397]
Member: beta-ketoacyl-[acyl-carrier-protein] synthase I (EC 2.3.1.41); beta-ketoacyl-[acyl-carrier-protein] synthase II (EC 2.3.1.179). Genes: SAMN04487998_0682 (A0A1I0AGC1)
  a fatty acyl-[ACP] + malonyl-[ACP] + H(+) = a 3-oxoacyl-[ACP] + holo-[ACP] + CO2 [RHEA:22836]
  (9Z)-hexadecenoyl-[ACP] + malonyl-[ACP] + H(+) = 3-oxo-(11Z)-octadecenoyl-[ACP] + holo-[ACP] + CO2 [RHEA:55040]
Other members. Genes: acpP (SAMN04487998_0681, A0A1I0ADL3), SAMN04487998_2013 (A0A1I0EWF0)

Pathway: fatty acid biosynthesis (lipid metabolism) in Hymenobacter actinosclerus.
